Organism: Cardamine hirsuta
Source: MapMan bin assignment (PLAZA 5.0)

Transsulfuration pathway (5):
CARHR032660 CARHR032730 CARHR075930 CARHR167240 CARHR197980

L-homocysteine S-methyltransferase activities (3):
CARHR077850, CARHR191860, CARHR195200

S-methylmethionine cycle (4):
CARHR098590, CARHR146880, CARHR258960, CARHR291700

Salvage pathway (8):
CARHR103410, CARHR247930, CARHR266980, CARHR039880, CARHR243130, CARHR221180, CARHR179590, CARHR183550

MapMan bin: Amino acid metabolism > biosynthesis > aspartate family > aspartate-derived amino acids > methionine
Identifier: 4.1.2.2.6
Parent bin: Amino acid metabolism > biosynthesis > aspartate family > aspartate-derived amino acids
Child terms with annotated genes: Amino acid metabolism > biosynthesis > aspartate family > aspartate-derived amino acids > methionine > transsulfuration pathway (5); Amino acid metabolism > biosynthesis > aspartate family > aspartate-derived amino acids > methionine > L-homocysteine S-methyltransferase activities (3); Amino acid metabolism > biosynthesis > aspartate family > aspartate-derived amino acids > methionine > S-methylmethionine cycle (4); Amino acid metabolism > biosynthesis > aspartate family > aspartate-derived amino acids > methionine > salvage pathway (8)
